Pathway: Other glycan degradation - Artibeus jamaicensis (Jamaican fruit-eating bat)
KEGG pathway ajm00511
Organism: Artibeus jamaicensis (Jamaican fruit-eating bat) (Eukaryotes > Animals > Mammals > Chiroptera)
Projected from a reference pathway through KEGG orthologs, so not all of it need apply to this organism.
Class: Metabolism > Glycan biosynthesis and metabolism

Genes:
- NEU1 (119053722): sialidase-1 [K01186; EC 3.2.1.18]
- MAN2C1 (119038479): alpha-mannosidase [K01191; EC 3.2.1.24]
- MANBA (119065769): beta-mannosidase [K01192; EC 3.2.1.25]
- GBA1 (119039806): glucosylceramidase [K01201; EC 3.2.1.45]
- FUCA1 (119042273): alpha-L-fucosidase [K01206; EC 3.2.1.51]
- FUCA2 (119049036): alpha-L-fucosidase [K01206; EC 3.2.1.51]
- ENGASE (119058642): mannosyl-glycoprotein endo-beta-N-acetylglucosaminidase [K01227; EC 3.2.1.96]
- AGA (119050318): N4-(beta-N-acetylglucosaminyl)-L-asparaginase [K01444; EC 3.5.1.26]
- GLB1 (119051499): beta-galactosidase [K12309; EC 3.2.1.23]
- MAN2B1 (119049641): lysosomal alpha-mannosidase [K12311; EC 3.2.1.24]
- MAN2B2 (119035576): epididymis-specific alpha-mannosidase [K12312; EC 3.2.1.24]
- NEU2 (119048327): sialidase-2/3/4 [K12357; EC 3.2.1.18]
- NEU3 (119051733): sialidase-2/3/4 [K12357; EC 3.2.1.18]
- NEU4 (119060946): sialidase-2/3/4 [K12357; EC 3.2.1.18]
- HEXA (119043304): beta-hexosaminidase subunit alpha [K12373; EC 3.2.1.52]
- HEXB (128626962): hexosaminidase [K12373; EC 3.2.1.52]
- HEXD (119058552): hexosaminidase [K14459; EC 3.2.1.52]
- GBA2 (119048740): non-lysosomal glucosylceramidase [K17108; EC 3.2.1.45]
